Murein Recycling in Methylobacterium nodulans ORS 2060
Subsystem of EMBL GEMs Methylobacterium nodulans ORS 2060, a genome-scale metabolic model of Methylobacterium nodulans ORS 2060. It holds 30 reactions and 19 genes.
The model file names no subsystems; reactions are grouped by the subsystem or pathway that their identifiers have in BiGG, VMH, KEGG or MetaCyc, so a group may be only a fragment of its pathway.

1. Murein D,D-endopeptidase (murein5px4p) (periplasm) (MDDEP3pp)
   H2O + Two disacharide linked murein units, pentapeptide crosslinked tetrapeptide (A2pm->D-ala) (middle of chain) => Two linked disacharide pentapeptide and tetrapeptide murein units (uncrosslinked, middle of chain)  (periplasm)
   Genes: WP_015927843.1

2. Murein D,D-endopeptidase (murein4px4px4p) (periplasm) (MDDEP4pp)
   H2O + Three disacharide linked murein units (tetrapeptide crosslinked tetrapeptide (A2pm->D-ala) & tetrapeptide corsslinked tetrapeptide (A2pm->D-ala)) (middle of chain) => Three disacharide linked murein units (tetrapeptide crosslinked tetrapeptide (A2pm->D-ala), one uncrosslinked tetrapaptide) (middle of chain)  (periplasm)
   Genes: WP_015927843.1

3. Murein lytic transglycosylase (murein4px4p4p) (periplasm) (MLTGY4pp)
   Three disacharide linked murein units (tetrapeptide crosslinked tetrapeptide (A2pm->D-ala), one uncrosslinked tetrapaptide) (middle of chain) => N-Acetyl-D-glucosamine(anhydrous)N-Acetylmuramyl-tetrapeptide + Two disacharide linked murein units, tetrapeptide corsslinked tetrapeptide (A2pm->D-ala) (middle of chain)  (periplasm)
   Genes: WP_012634332.1 or WP_015927706.1 or WP_015929189.1 or WP_015929440.1 or WP_015930105.1 or WP_015933992.1 or WP_083786662.1

4. N-Acetyl-D-glucosamine(anhydrous)N-Acetylmuramyl-tetrapeptide amidase (periplasm) (AGM4PApp)
   N-Acetyl-D-glucosamine(anhydrous)N-Acetylmuramyl-tetrapeptide + H2O => L-alanine-D-glutamate-meso-2,6-diaminoheptanedioate-D-alanine + N-Acetyl-D-glucosamine(anhydrous)N-Acetylmuramic acid  (periplasm)
   Genes: WP_083786589.1

5. Tetrapeptide (LalaDgluMdapDala) transport via ABC system (periplasm) (4PEPTabcpp)
   ATP [cytosol] + H2O [cytosol] + L-alanine-D-glutamate-meso-2,6-diaminoheptanedioate-D-alanine [periplasm] => L-alanine-D-glutamate-meso-2,6-diaminoheptanedioate-D-alanine [cytosol] + ADP [cytosol] + H+ [cytosol] + Phosphate [cytosol]

6. Tetrapeptide L,D-carboxypeptidase (4PCP)
   L-alanine-D-glutamate-meso-2,6-diaminoheptanedioate-D-alanine + H2O => L-alanine-D-glutamate-meso-2,6-diaminoheptanedioate + D-Alanine  (cytosol)

7. L-alanyl-gamma-D-glutamyl-meso-diaminopimelate hydrolase (LADGMDH)
   L-alanine-D-glutamate-meso-2,6-diaminoheptanedioate + H2O => Meso-2,6-Diaminoheptanedioate + L-alanine-D-glutamate  (cytosol)

8. L-alanyl-gamma-glutamate epimerase (ALAGLUE), EC 5.1.1.20
   L-alanine-D-glutamate <=> L-alanine-L-glutamate  (cytosol)
   Genes: WP_015930981.1

9. L-alanyl-gamma-L-glutamate peptidase (LALGP), EC 3.4.13.18
   L-alanine-L-glutamate + H2O => L-Alanine + L-Glutamate  (cytosol)

10. UDP-N-acetylmuramate:L-alanyl-gamma-D-glutamyl-meso-diaminopimelate ligase (UM3PL)
   L-alanine-D-glutamate-meso-2,6-diaminoheptanedioate + ATP + UDP-N-acetylmuramate => ADP + H+ + Phosphate + UDP-N-acetylmuramoyl-L-alanyl-D-gamma-glutamyl-meso-2,6-diaminopimelate  (cytosol)

11. GlcNAc-anhMurNAc transport in via proton symport (periplasm) (AGMt2pp)
   N-Acetyl-D-glucosamine(anhydrous)N-Acetylmuramic acid [periplasm] + H+ [periplasm] => N-Acetyl-D-glucosamine(anhydrous)N-Acetylmuramic acid [cytosol] + H+ [cytosol]
   Genes: WP_015933402.1

12. N-Acetyl-D-glucosamine(anhydrous)N-Acetylmuramyl beta -1,4-N-acetylglucosaminidase (AGMH)
   N-Acetyl-D-glucosamine(anhydrous)N-Acetylmuramic acid + H2O => N-Acetyl-D-glucosamine + 1,6-anhydrous-N-Acetylmuramate  (cytosol)
   Genes: WP_015928848.1

13. N-acetylglucosamine kinase (ACGAMK), EC 2.7.1.59
   N-Acetyl-D-glucosamine + ATP => N-Acetyl-D-glucosamine 6-phosphate + ADP + H+  (cytosol)

14. 1,6-anhydrous-N-Acetylmuramate kinase (ANHMK)
   1,6-anhydrous-N-Acetylmuramate + ATP + H2O => N-acetylmuramate 6-phosphate + ADP + H+  (cytosol)
   Genes: WP_043750738.1

15. GlcNAc-anhMurNAc tetrapeptide transport in via proton symport (periplasm) (AGM4Pt2pp)
   N-Acetyl-D-glucosamine(anhydrous)N-Acetylmuramyl-tetrapeptide [periplasm] + H+ [periplasm] => N-Acetyl-D-glucosamine(anhydrous)N-Acetylmuramyl-tetrapeptide [cytosol] + H+ [cytosol]
   Genes: WP_015933402.1

16. N-Acetyl-D-glucosamine(anhydrous)N-Acetylmuramyl-tetrapeptide amidase (AGM4PA)
   N-Acetyl-D-glucosamine(anhydrous)N-Acetylmuramyl-tetrapeptide + H2O => L-alanine-D-glutamate-meso-2,6-diaminoheptanedioate-D-alanine + N-Acetyl-D-glucosamine(anhydrous)N-Acetylmuramic acid  (cytosol)
   Genes: WP_015931396.1

17. N-Acetyl-D-glucosamine(anhydrous)N-Acetylmuramyl-tetrapeptide beta -1,4-N-acetylglucosaminidase (AGM4PH)
   N-Acetyl-D-glucosamine(anhydrous)N-Acetylmuramyl-tetrapeptide + H2O => N-Acetyl-D-glucosamine + 1,6-anhydrous-N-Acetylmuramyl-tetrapeptide  (cytosol)
   Genes: WP_015928848.1

18. Anhydrous-N-Acetylmuramyl-tetrapeptide amidase (AM4PA)
   1,6-anhydrous-N-Acetylmuramyl-tetrapeptide + H2O => L-alanine-D-glutamate-meso-2,6-diaminoheptanedioate-D-alanine + 1,6-anhydrous-N-Acetylmuramate  (cytosol)
   Genes: WP_015931396.1

19. Murein D,D-endopeptidase (murein4px4p) (periplasm) (MDDEP1pp)
   H2O + Two disacharide linked murein units, tetrapeptide corsslinked tetrapeptide (A2pm->D-ala) (middle of chain) => Two linked disacharide tetrapeptide murein units (uncrosslinked, middle of chain)  (periplasm)
   Genes: WP_015927843.1

20. Murein lytic transglycosylase (murein4p4p) (periplasm) (MLTGY1pp)
   Two linked disacharide tetrapeptide murein units (uncrosslinked, middle of chain) => 2 N-Acetyl-D-glucosamine(anhydrous)N-Acetylmuramyl-tetrapeptide  (periplasm)
   Genes: WP_012634332.1 or WP_015927706.1 or WP_015929189.1 or WP_015929440.1 or WP_015930105.1 or WP_015933992.1 or WP_083786662.1

21. Murein L,D-endopeptidase (murein3px3p) (periplasm) (MLDEP1pp)
   H2O + Two disacharide linked murein units, tripeptide crosslinked tripeptide (A2pm->A2pm) (middle of chain) => Two linked disacharide tripeptide murein units (uncrosslinked, middle of chain)  (periplasm)
   Genes: WP_015927147.1 or WP_015927148.1 or WP_015928865.1 or WP_015932338.1 or WP_015932469.1

22. Murein lytic transglycosylase (murein3p3p) (periplasm) (MLTGY3pp)
   Two linked disacharide tripeptide murein units (uncrosslinked, middle of chain) => 2 N-Acetyl-D-glucosamine(anhydrous)N-Acetylmuramyl-tripeptide  (periplasm)
   Genes: WP_012634332.1 or WP_015927706.1 or WP_015929189.1 or WP_015929440.1 or WP_015930105.1 or WP_015933992.1 or WP_083786662.1

23. N-Acetyl-D-glucosamine(anhydrous)N-Acetylmuramyl-tripeptide amidase (periplasm) (AGM3PApp)
   N-Acetyl-D-glucosamine(anhydrous)N-Acetylmuramyl-tripeptide + H2O => L-alanine-D-glutamate-meso-2,6-diaminoheptanedioate + N-Acetyl-D-glucosamine(anhydrous)N-Acetylmuramic acid  (periplasm)
   Genes: WP_083786589.1

24. Tripeptide (LalaDgluMdap) transport via ABC system (periplasm) (3PEPTabcpp)
   ATP [cytosol] + H2O [cytosol] + L-alanine-D-glutamate-meso-2,6-diaminoheptanedioate [periplasm] => L-alanine-D-glutamate-meso-2,6-diaminoheptanedioate [cytosol] + ADP [cytosol] + H+ [cytosol] + Phosphate [cytosol]

25. GlcNAc-anhMurNAc tripeptide transport in via proton symport (periplasm) (AGM3Pt2pp)
   N-Acetyl-D-glucosamine(anhydrous)N-Acetylmuramyl-tripeptide [periplasm] + H+ [periplasm] => N-Acetyl-D-glucosamine(anhydrous)N-Acetylmuramyl-tripeptide [cytosol] + H+ [cytosol]
   Genes: WP_015933402.1

26. N-Acetyl-D-glucosamine(anhydrous)N-Acetylmuramyl-tripeptide amidase (AGM3PA)
   N-Acetyl-D-glucosamine(anhydrous)N-Acetylmuramyl-tripeptide + H2O => L-alanine-D-glutamate-meso-2,6-diaminoheptanedioate + N-Acetyl-D-glucosamine(anhydrous)N-Acetylmuramic acid  (cytosol)
   Genes: WP_015931396.1

27. N-Acetyl-D-glucosamine(anhydrous)N-Acetylmuramyl-tripeptide beta -1,4-N-acetylglucosaminidase (AGM3PH)
   N-Acetyl-D-glucosamine(anhydrous)N-Acetylmuramyl-tripeptide + H2O => N-Acetyl-D-glucosamine + 1,6-anhydrous-N-Acetylmuramyl-tripeptide  (cytosol)
   Genes: WP_015928848.1

28. Anhydrous-N-Acetylmuramyl-tripeptide amidase (AM3PA)
   1,6-anhydrous-N-Acetylmuramyl-tripeptide + H2O => L-alanine-D-glutamate-meso-2,6-diaminoheptanedioate + 1,6-anhydrous-N-Acetylmuramate  (cytosol)
   Genes: WP_015931396.1

29. Murein L,D-endopeptidase (murein5px3p) (periplasm) (MLDEP2pp)
   H2O + Two disacharide linked murein units, pentapeptide corsslinked tripeptide (A2pm->A2pm) (middle of chain) => Two linked disacharide pentapeptide and tripeptide murein units (uncrosslinked, middle of chain)  (periplasm)
   Genes: WP_015927147.1 or WP_015927148.1 or WP_015928865.1 or WP_015932338.1 or WP_015932469.1

30. Murein lytic transglycosylase (murein4p3p) (periplasm) (MLTGY2pp)
   Two linked disacharide tetrapeptide and tripeptide murein units (uncrosslinked, middle of chain) => N-Acetyl-D-glucosamine(anhydrous)N-Acetylmuramyl-tripeptide + N-Acetyl-D-glucosamine(anhydrous)N-Acetylmuramyl-tetrapeptide  (periplasm)
   Genes: WP_012634332.1 or WP_015927706.1 or WP_015929189.1 or WP_015929440.1 or WP_015930105.1 or WP_015933992.1 or WP_083786662.1